One subsystem of EMBL GEMs Mycobacterium minnesotense DSM 45633, a genome-scale metabolic model of Mycobacterium minnesotense DSM 45633: 51 reactions and 21 genes.
The model file names no subsystems; reactions are grouped by the subsystem or pathway that their identifiers have in BiGG, VMH, KEGG or MetaCyc, so a group may be only a fragment of its pathway.

1. 2-acyl-glycerophospho-ethanolamine acyltransferase (n-C12:0)
   2-Acyl-sn-glycero-3-phosphoethanolamine (n-C12:0) + ATP + Dodecanoate (n-C12:0) => AMP + Phosphatidylethanolamine (didodecanoyl, n-C12:0) + Diphosphate  (cytosol)

2. 2-acyl-glycerophospho-ethanolamine acyltransferase (n-C14:0)
   2-Acyl-sn-glycero-3-phosphoethanolamine (n-C14:0) + ATP + Tetradecanoate (n-C14:0) => AMP + Phosphatidylethanolamine (ditetradecanoyl, n-C14:0) + Diphosphate  (cytosol)

3. 2-acyl-glycerophospho-ethanolamine acyltransferase (n-C16:1)
   2-Acyl-sn-glycero-3-phosphoethanolamine (n-C16:1) + ATP + Hexadecenoate (n-C16:1) => AMP + Phosphatidylethanolamine (dihexadec-9enoyl, n-C16:1) + Diphosphate  (cytosol)

4. 2-acyl-glycerophospho-ethanolamine acyltransferase (n-C18:1)
   2-Acyl-sn-glycero-3-phosphoethanolamine (n-C18:1) + ATP + Octadecenoate (n-C18:1) => AMP + Phosphatidylethanolamine (dioctadec-11-enoyl, n-C18:1) + Diphosphate  (cytosol)

5. Aldose reductase (acetol)
   Acetol + H+ + Nicotinamide adenine dinucleotide - reduced => (R)-Propane-1,2-diol + Nicotinamide adenine dinucleotide  (cytosol)

6. Diacylglycerol kinase (n-C16:0), EC 2.7.1.107
   1,2-Diacyl-sn-glycerol (dihexadecanoyl, n-C16:0) + ATP => ADP + H+ + 1,2-dihexadecanoyl-sn-glycerol 3-phosphate  (cytosol)
   Genes: WP_083022427.1 or WP_083022684.1

7. CDP-diacylglycerol synthetase (n-C16:0), EC 2.7.7.41
   CTP + H+ + 1,2-dihexadecanoyl-sn-glycerol 3-phosphate => CDP-1,2-dihexadecanoylglycerol + Diphosphate  (cytosol)
   Genes: WP_083024084.1 or WP_083027933.1

8. CDPPT160
   CDP-1,2-dihexadecanoylglycerol + Myo-Inositol => CMP + H+ + Phosphatidyl 1D myo inositol  (cytosol)
   Genes: WP_083027646.1

9. Phosphatidylglycerol synthase (n-C16:0), EC 2.7.8.5
   CDP-1,2-dihexadecanoylglycerol + Glycerol 3-phosphate => CMP + H+ + Phosphatidylglycerophosphate (dihexadecanoyl, n-C16:0)  (cytosol)
   Genes: WP_083022946.1 or WP_083027441.1

10. Phosphatidylserine syntase (n-C16:0), EC 2.7.8.8
   CDP-1,2-dihexadecanoylglycerol + L-Serine => CMP + H+ + Phosphatidylserine (dihexadecanoyl, n-C16:0)  (cytosol)
   Genes: WP_083022628.1

11. Phosphatidylserine decarboxylase (n-C16:0), EC 4.1.1.65
   H+ + Phosphatidylserine (dihexadecanoyl, n-C16:0) => CO2 + Phosphatidylethanolamine (dihexadecanoyl, n-C16:0)  (cytosol)
   Genes: WP_083022629.1

12. Diacylglycerol kinase (n-C18:0)
   1,2-Diacyl-sn-glycerol (dioctadecanoyl, n-C18:0) + ATP => ADP + H+ + 1,2-dioctadecanoyl-sn-glycerol 3-phosphate  (cytosol)
   Genes: WP_083022427.1

13. CDP-diacylglycerol synthetase (n-C18:0), EC 2.7.7.41
   CTP + H+ + 1,2-dioctadecanoyl-sn-glycerol 3-phosphate => CDP-1,2-dioctadecanoylglycerol + Diphosphate  (cytosol)
   Genes: WP_083027933.1

14. Phosphatidylserine syntase (n-C18:0), EC 2.7.8.8
   CDP-1,2-dioctadecanoylglycerol + L-Serine => CMP + H+ + Phosphatidylserine (dioctadecanoyl, n-C18:0)  (cytosol)
   Genes: WP_083022628.1

15. Phosphatidylserine decarboxylase (n-C18:0), EC 4.1.1.65
   H+ + Phosphatidylserine (dioctadecanoyl, n-C18:0) => CO2 + Phosphatidylethanolamine (dioctadecanoyl, n-C18:0)  (cytosol)
   Genes: WP_083022629.1

16. Lysophospholipase L2 (2-acylglycerophosphotidate, n-C14:1), EC 3.1.1.5
   2-tetradec-7-enoyl-sn-glycerol 3-phosphate + H2O => Glycerol 3-phosphate + 2 H+ + Tetradecenoate (n-C14:1)  (cytosol)

17. Glycerol-3-phosphate acyltransferase (C14:1), EC 2.3.1.15
   Glycerol 3-phosphate + Cis-tetradec-7-enoyl-[acyl-carrier protein] (n-C14:1) => 1-tetradec-7-enoyl-sn-glycerol 3-phosphate + Acyl carrier protein  (cytosol)

18. 1-tetradec-7-enoyl-sn-glycerol 3-phosphate O-acyltransferase (n-C14:1), EC 2.3.1.51
   1-tetradec-7-enoyl-sn-glycerol 3-phosphate + Cis-tetradec-7-enoyl-[acyl-carrier protein] (n-C14:1) => Acyl carrier protein + 1,2-ditetradec-7-enoyl-sn-glycerol 3-phosphate  (cytosol)
   Genes: WP_083024350.1

19. Glycerol-3-phosphate acyltransferase (C16:0), EC 2.3.1.15
   Glycerol 3-phosphate + Palmitoyl-ACP (n-C16:0ACP) => 1-hexadecanoyl-sn-glycerol 3-phosphate + Acyl carrier protein  (cytosol)
   Genes: WP_083022191.1

20. 1-hexadecanoyl-sn-glycerol 3-phosphate O-acyltransferase (n-C16:0), EC 2.3.1.51
   1-hexadecanoyl-sn-glycerol 3-phosphate + Palmitoyl-ACP (n-C16:0ACP) => Acyl carrier protein + 1,2-dihexadecanoyl-sn-glycerol 3-phosphate  (cytosol)
   Genes: WP_083022190.1 or WP_083022687.1 or WP_083024350.1 or WP_083025213.1

21. Glycerol-3-phosphate acyltransferase (C18:0), EC 2.3.1.15
   Glycerol 3-phosphate + Octadecanoyl-ACP (n-C18:0ACP) => 1-octadecanoyl-sn-glycerol 3-phosphate + Acyl carrier protein  (cytosol)

22. 1-octadecanoyl-sn-glycerol 3-phosphate O-acyltransferase (n-C18:0), EC 2.3.1.51
   1-octadecanoyl-sn-glycerol 3-phosphate + Octadecanoyl-ACP (n-C18:0ACP) => Acyl carrier protein + 1,2-dioctadecanoyl-sn-glycerol 3-phosphate  (cytosol)
   Genes: WP_083022687.1 or WP_083024350.1

23. Glycerol-3-phosphate acyltransferase (C18:1), EC 2.3.1.15
   Glycerol 3-phosphate + Cis-octadec-11-enoyl-[acyl-carrier protein] (n-C18:1) => 1-octadec-11-enoyl-sn-glycerol 3-phosphate + Acyl carrier protein  (cytosol)

24. 1-octadec-7-enoyl-sn-glycerol 3-phosphate O-acyltransferase (n-C18:1), EC 2.3.1.51
   1-octadec-11-enoyl-sn-glycerol 3-phosphate + Cis-octadec-11-enoyl-[acyl-carrier protein] (n-C18:1) => Acyl carrier protein + 1,2-dioctadec-11-enoyl-sn-glycerol 3-phosphate  (cytosol)
   Genes: WP_083022687.1 or WP_083024350.1

25. Glycerol-3-phosphate dehydrogenase (NAD), EC 1.1.1.94
   Glycerol 3-phosphate + Nicotinamide adenine dinucleotide <=> Dihydroxyacetone phosphate + H+ + Nicotinamide adenine dinucleotide - reduced  (cytosol)
   Genes: WP_083022430.1 or WP_083022825.1 or WP_083023681.1 or WP_083024239.1

26. 2-acyl-glycerophospho-ethanolamine acyltransferase (n-C14:1)
   2-Acyl-sn-glycero-3-phosphoethanolamine (n-C14:1) + ATP + Tetradecenoate (n-C14:1) => AMP + Phosphatidylethanolamine (ditetradec-7-enoyl, n-C14:1) + Diphosphate  (cytosol)

27. Lysophospholipase L2 (2-acylglycerophosphoethanolamine, n-C16:0), EC 3.1.1.5
   2-Acyl-sn-glycero-3-phosphoethanolamine (n-C16:0) + H2O => Sn-Glycero-3-phosphoethanolamine + H+ + Hexadecanoate (n-C16:0)  (cytosol)
   Genes: WP_083027946.1

28. Glycerophosphodiester phosphodiesterase (Glycerophosphoethanolamine), EC 3.1.4.46
   Sn-Glycero-3-phosphoethanolamine + H2O => Ethanolamine + Glycerol 3-phosphate + H+  (cytosol)
   Genes: WP_083027100.1 or WP_083027530.1

29. 2-acyl-glycerophospho-glycerol acyltransferase (n-C16:0)
   2-Acyl-sn-glycero-3-phosphoglycerol (n-C16:0) + ATP + Hexadecanoate (n-C16:0) => AMP + Phosphatidylglycerol (dihexadecanoyl, n-C16:0) + Diphosphate  (cytosol)

30. Lysophospholipase L2 (2-acylglycerophosphoethanolamine, n-C18:0), EC 3.1.1.5
   2-Acyl-sn-glycero-3-phosphoethanolamine (n-C18:0) + H2O => Sn-Glycero-3-phosphoethanolamine + H+ + Octadecanoate (n-C18:0)  (cytosol)
   Genes: WP_083027946.1

31. 2-acyl-glycerophospho-glycerol acyltransferase (n-C18:0)
   2-Acyl-sn-glycero-3-phosphoglycerol (n-C18:0) + ATP + Octadecanoate (n-C18:0) => AMP + Phosphatidylglycerol (dioctadecanoyl, n-C18:0) + Diphosphate  (cytosol)

32. Lysophospholipase L2 (2-acylglycerophosphoglycerol, n-C16:0)
   2-Acyl-sn-glycero-3-phosphoglycerol (n-C16:0) + H2O => Glycerophosphoglycerol + H+ + Hexadecanoate (n-C16:0)  (cytosol)

33. Glycerophosphodiester phosphodiesterase (Glycerophosphoglycerol), EC 3.1.4.46
   Glycerophosphoglycerol + H2O => Glycerol + Glycerol 3-phosphate + H+  (cytosol)
   Genes: WP_083027530.1

34. Phosphatidate phosphatase (periplasmic, n-C18:0)
   H2O + 1,2-dioctadecanoyl-sn-glycerol 3-phosphate => 1,2-Diacyl-sn-glycerol (dioctadecanoyl, n-C18:0) + Phosphate  (periplasm)

35. Phosphatidylglycerol phosphate phosphatase (periplasm, n-C16:0), EC 3.1.3.27
   H2O + Phosphatidylglycerophosphate (dihexadecanoyl, n-C16:0) => Phosphatidylglycerol (dihexadecanoyl, n-C16:0) + Phosphate  (periplasm)

36. Phospholipase A1 (phosphatidylglycerol, n-C16:0) (periplasm)
   H2O + Phosphatidylglycerol (dihexadecanoyl, n-C16:0) => 2-Acyl-sn-glycero-3-phosphoglycerol (n-C16:0) + H+ + Hexadecanoate (n-C16:0)  (periplasm)

37. Phospholipase A1 (phosphatidate, n-C14:1) (periplasm), EC 3.1.1.32
   H2O + 1,2-ditetradec-7-enoyl-sn-glycerol 3-phosphate => 2-tetradec-7-enoyl-sn-glycerol 3-phosphate + Tetradecenoate (n-C14:1)  (periplasm)

38. Phospholipase A1 (phosphatidylethanolamine, n-C12:0) (periplasm)
   H2O + Phosphatidylethanolamine (didodecanoyl, n-C12:0) => 2-Acyl-sn-glycero-3-phosphoethanolamine (n-C12:0) + Dodecanoate (n-C12:0) + H+  (periplasm)

39. Phospholipase A1 (phosphatidylethanolamine, n-C14:0) (periplasm)
   H2O + Phosphatidylethanolamine (ditetradecanoyl, n-C14:0) => 2-Acyl-sn-glycero-3-phosphoethanolamine (n-C14:0) + H+ + Tetradecanoate (n-C14:0)  (periplasm)

40. Phospholipase A1 (phosphatidylethanolamine, n-C14:1) (periplasm)
   H2O + Phosphatidylethanolamine (ditetradec-7-enoyl, n-C14:1) => 2-Acyl-sn-glycero-3-phosphoethanolamine (n-C14:1) + H+ + Tetradecenoate (n-C14:1)  (periplasm)

41. Phospholipase A1 (phosphatidylethanolamine, n-C16:0) (periplasm), EC 3.1.1.32
   H2O + Phosphatidylethanolamine (dihexadecanoyl, n-C16:0) => 2-Acyl-sn-glycero-3-phosphoethanolamine (n-C16:0) + H+ + Hexadecanoate (n-C16:0)  (periplasm)

42. Phospholipase A1 (phosphatidylethanolamine, n-C16:1) (periplasm)
   H2O + Phosphatidylethanolamine (dihexadec-9enoyl, n-C16:1) => 2-Acyl-sn-glycero-3-phosphoethanolamine (n-C16:1) + H+ + Hexadecenoate (n-C16:1)  (periplasm)

43. Phospholipase A1 (phosphatidylethanolamine, n-C18:0) (periplasm), EC 3.1.1.32
   H2O + Phosphatidylethanolamine (dioctadecanoyl, n-C18:0) => 2-Acyl-sn-glycero-3-phosphoethanolamine (n-C18:0) + H+ + Octadecanoate (n-C18:0)  (periplasm)

44. Phospholipase A1 (phosphatidylethanolamine, n-C18:1) (periplasm)
   H2O + Phosphatidylethanolamine (dioctadec-11-enoyl, n-C18:1) => 2-Acyl-sn-glycero-3-phosphoethanolamine (n-C18:1) + H+ + Octadecenoate (n-C18:1)  (periplasm)

45. Phospholipase A1 (phosphatidylglycerol, n-C18:0) (periplasm)
   H2O + Phosphatidylglycerol (dioctadecanoyl, n-C18:0) => 2-Acyl-sn-glycero-3-phosphoglycerol (n-C18:0) + H+ + Octadecanoate (n-C18:0)  (periplasm)

46. Phospholipase A2 (phosphatidate, n-C18:1) (periplasm)
   H2O + 1,2-dioctadec-11-enoyl-sn-glycerol 3-phosphate => 1-octadec-11-enoyl-sn-glycerol 3-phosphate + H+ + Octadecenoate (n-C18:1)  (periplasm)

47. Lysophospholipase L1 (2-acylglycerophosphotidate, n-C18:1) (periplasm)
   1-octadec-11-enoyl-sn-glycerol 3-phosphate + H2O => Glycerol 3-phosphate + H+ + Octadecenoate (n-C18:1)  (periplasm)

48. CDP-Diacylglycerol pyrophostatase (C16:0, C19:0)
   H2O + Cdp diacylglycerol (C16:0, C19:0) => CMP + 2 H+ + 1,2-sn-glycerol 3-phosphate  (cytosol)

49. CDP-diacylglycerol synthetase (C16:0, C19:0)
   CTP + H+ + 1,2-sn-glycerol 3-phosphate => Diphosphate + Cdp diacylglycerol (C16:0, C19:0)  (cytosol)
   Genes: WP_083024084.1

50. CDAPPA190
   H2O + Cdp diacylglycerol (C19:0, C19:0) => CMP + 2 H+ + 1,2-sn-glycerol 3-phosphate  (cytosol)

51. DASYN190190
   CTP + H+ + 1,2-sn-glycerol 3-phosphate => Diphosphate + Cdp diacylglycerol (C19:0, C19:0)  (cytosol)
   Genes: WP_083024084.1

Subsystem: Glycerophospholipid metabolism